UMP biosynthesis via de novo pathway in Trichinella pseudospiralis

Class: Pyrimidine metabolism. Proteins placed by automatic annotation (unreviewed entries).

Other members. Genes: UMPS (T4D_14421, A0A0V1F6B5), UMPS (T4B_14457, A0A0V1I0X3)
